Organism: Candidatus Bartonella washoeensis Sb944nv. Proteins placed by automatic annotation (unreviewed entries).

Sub-pathway: heme A from heme O
Step 1 of 1: heme a synthase (EC 1.17.99.9). Genes: ctaA (MCQ_00463, J0QEI2)
  Fe(II)-heme o + 2 A + H2O = Fe(II)-heme a + 2 AH2 [RHEA:63388]

Pathway: heme A biosynthesis (porphyrin-containing compound metabolism) in Candidatus Bartonella washoeensis Sb944nv.
